Pathway: Pantothenate and CoA biosynthesis - Jiella pelagia
KEGG pathway jie00770
Organism: Jiella pelagia (Prokaryotes > Bacteria > Alphaproteobacteria > Jiella)
Projected from a reference pathway through KEGG orthologs, so not all of it need apply to this organism.
Class: Metabolism > Metabolism of cofactors and vitamins

[Coenzyme A biosynthesis, pantothenate => CoA (module M00120, complete in this genome)]
Step 1: Pantothenate => D-4'-Phosphopantothenate. ATP + Pantothenate <=> ADP + D-4'-Phosphopantothenate (R03018, EC 2.7.1.33). Catalysed by type I pantothenate kinase: coaA (OH818_11000).
Step 2: D-4'-Phosphopantothenate => (R)-4'-Phosphopantothenoyl-L-cysteine. CTP + D-4'-Phosphopantothenate + L-Cysteine <=> CMP + Diphosphate + (R)-4'-Phosphopantothenoyl-L-cysteine (R04231, EC 6.3.2.5). Catalysed by phosphopantothenoylcysteine decarboxylase / phosphopantothenate---cysteine ligase: coaBC (OH818_16225).
Step 3: (R)-4'-Phosphopantothenoyl-L-cysteine => Pantetheine 4'-phosphate. (R)-4'-Phosphopantothenoyl-L-cysteine <=> Pantetheine 4'-phosphate + CO2 (R03269, EC 4.1.1.36). Catalysed by phosphopantothenoylcysteine decarboxylase / phosphopantothenate---cysteine ligase: coaBC.
Step 4: Pantetheine 4'-phosphate <=> Dephospho-CoA. ATP + Pantetheine 4'-phosphate <=> Diphosphate + Dephospho-CoA (R03035, EC 2.7.7.3). Catalysed by pantetheine-phosphate adenylyltransferase: coaD (OH818_26880).
Step 5: Dephospho-CoA => CoA. ATP + Dephospho-CoA <=> ADP + CoA (R00130, EC 2.7.1.24). Catalysed by dephospho-CoA kinase: coaE (OH818_11480).

[Pantothenate biosynthesis, valine/L-aspartate => pantothenate (module M00119, partly present)]
Step 1: L-Valine <=> 3-Methyl-2-oxobutanoic acid. L-Valine + 2-Oxoglutarate <=> 3-Methyl-2-oxobutanoic acid + L-Glutamate (R01214, EC 2.6.1.42). Catalysed by branched-chain amino acid aminotransferase: OH818_15705, OH818_15920, OH818_22700.
Step 2: 3-Methyl-2-oxobutanoic acid => 2-Dehydropantoate. 5,10-Methylenetetrahydrofolate + 3-Methyl-2-oxobutanoic acid + H2O <=> Tetrahydrofolate + 2-Dehydropantoate (R01226, EC 2.1.2.11). Catalysed by 3-methyl-2-oxobutanoate hydroxymethyltransferase: panB (OH818_06775), panB (OH818_27610).
Step 3: 2-Dehydropantoate <=> (R)-Pantoate. (R)-Pantoate + NADP+ <=> 2-Dehydropantoate + NADPH + H+ (R02472, EC 1.1.1.169). Catalysed by 2-dehydropantoate 2-reductase: OH818_27820.
Step 4: New starting compound: L-Aspartate => beta-Alanine. Reaction R00489. No gene is listed for this step.
Step 5: (R)-Pantoate + beta-Alanine => Pantothenate. ATP + (R)-Pantoate + beta-Alanine <=> AMP + Diphosphate + Pantothenate (R02473, EC 6.3.2.1). Catalysed by pantoate--beta-alanine ligase: panC (OH818_06780).

[Further reactions]
3-Aminopropanal => beta-Alanine. 3-Aminopropanal + NAD+ + H2O <=> beta-Alanine + NADH + H+ (R00904, EC 1.2.1.3). Catalysed by aldehyde dehydrogenase (NAD+): OH818_06070, OH818_14595, OH818_24870.
Pyruvate => (S)-2-Acetolactate. (S)-2-Acetolactate + CO2 <=> 2 Pyruvate (R00226, EC 2.2.1.6). Catalysed by acetolactate synthase I/II/III large subunit: OH818_05030, OH818_23550, OH818_25700; acetolactate synthase I/III small subunit: ilvN (OH818_05025).
(R)-2,3-Dihydroxy-3-methylbutanoate => 3-Methyl-2-oxobutanoic acid. (R)-2,3-Dihydroxy-3-methylbutanoate <=> 3-Methyl-2-oxobutanoic acid + H2O (R04441, EC 4.2.1.9). Catalysed by dihydroxy-acid dehydratase: ilvD (OH818_02555).
5,6-Dihydrouracil <=> Uracil. 5,6-Dihydrouracil + NAD+ <=> Uracil + NADH + H+ (R00977, EC 1.3.1.1). Catalysed by dihydropyrimidine dehydrogenase (NAD+) subunit PreT: OH818_12850; dihydropyrimidine dehydrogenase (NAD+) subunit PreA: preA (OH818_12870).
5,6-Dihydrouracil => 3-Ureidopropionate. 5,6-Dihydrouracil + H2O <=> 3-Ureidopropionate (R02269, EC 3.5.2.2). Catalysed by dihydropyrimidinase: hydA (OH818_15805), hydA (OH818_20460).
Pantetheine => Pantetheine 4'-phosphate. ATP + Pantetheine <=> ADP + Pantetheine 4'-phosphate (R02971, EC 2.7.1.33). Catalysed by type I pantothenate kinase: coaA.
N-((R)-Pantothenoyl)-L-cysteine => (R)-4'-Phosphopantothenoyl-L-cysteine. ATP + N-((R)-Pantothenoyl)-L-cysteine <=> ADP + (R)-4'-Phosphopantothenoyl-L-cysteine (R04391, EC 2.7.1.33). Catalysed by type I pantothenate kinase: coaA.

[Compounds on the reference map, across all species]
CoA; Pyruvate; L-Aspartate; Adenosine 3',5'-bisphosphate; L-Cysteine; beta-Alanine; Uracil; 3-Methyl-2-oxobutanoic acid; L-Valine; Acyl-carrier protein; 5,6-Dihydrouracil; (R)-Pantoate; Spermine; Pantetheine; Pantothenate; Dephospho-CoA; 2-Dehydropantoate; (R)-4-Dehydropantoate; (R)-3,3-Dimethylmalate; Pantetheine 4'-phosphate; 3-Ureidopropionate; D-4'-Phosphopantothenate; Apo-[acyl-carrier protein]; N-((R)-Pantothenoyl)-L-cysteine; (R)-2,3-Dihydroxy-3-methylbutanoate; (R)-4'-Phosphopantothenoyl-L-cysteine; 3-Aminopropanal; Pantothenol; (S)-2-Acetolactate; (R)-4-Phosphopantoate

[Modules complete in this genome]
Coenzyme A biosynthesis, pantothenate => CoA (M00120)

[Related pathways]
Glycolysis / Gluconeogenesis; Pyrimidine metabolism; Alanine, aspartate and glutamate metabolism; Cysteine and methionine metabolism; Arginine and proline metabolism; beta-Alanine metabolism; Propanoate metabolism
